Hydrogen sulfide biosynthesis in Wenzhouxiangella limi

Class: Sulfur metabolism. Proteins placed by automatic annotation (unreviewed entries).

Sub-pathway: sulfite from sulfate
Step 1 of 3: sulfate adenylyltransferase (EC 2.7.7.4); adenylyl-sulfate kinase (EC 2.7.1.25). Genes: cysN (G3I74_06030, A0A845UTX8)
  sulfate + ATP + H(+) = adenosine 5'-phosphosulfate + diphosphate [RHEA:18133]
  adenosine 5'-phosphosulfate + ATP = 3'-phosphoadenylyl sulfate + ADP + H(+) [RHEA:24152]
